1206720.4 (emmamglass/ProbioticsAndWomensHealth): Fatty acid biosynthesis
Organism: Nocardia aobensis NBRC 100429
44 reactions and 129 genes.
The model file names no subsystems; reactions are grouped by the subsystem or pathway that their identifiers have in BiGG, VMH, KEGG or MetaCyc, so a group may be only a fragment of its pathway.
Gene identifiers with a prefix, such as nno:NONO_c05140, appear to be sequence matches in KEGG and can belong to other species.

1. (3R)-3-Hydroxypalmitoyl-[acyl-carrier-protein]:NADP+ oxidoreductase (rxn31257_c), EC 1.1.1.100, 2.3.1.85, 2.3.1.86
   R-3-hydroxypalmitoyl-acyl-carrierprotein- + NADP + 2 H+ <-> 3-oxohexadecanoyl-acp + NADPH  (cytosol)
   Genes: nno:NONO_c05140 or cwo:Cwoe_2839 or rop:ROP_17920 or gta:BCM27_05025 or nno:NONO_c48330 or abq:ABAZ39_29590 or svc:STVA_45890 or cef:CE2392 or amd:AMED_4941 or svc:STVA_00600 or tsa:AciPR4_0689 or rue:DT065_15410 or nno:NONO_c74110 or anh:A6F65_02134 or sma:SAVERM_7259 or nad:NCTC11293_05137 or dwd:DSCW_59060 or ntp:CRH09_08550 or jeo:JMA_34360 or pkb:B4V02_01390 or pko:PKOR_18575 or acti:UA75_22775 or rcr:NCTC10994_03309 or fop:FNB79_13715 or nfr:ERS450000_00627 or nno:NONO_c42460 or hyh:D3Y59_07045 or hdl:HALDL1_15560 or mye:AB431_15990 or asr:WL1483_2769 or bsol:FSW04_25020 or rrz:CS378_12025 or nbr:O3I_002655 or hqi:H9L05_06265 or dte:Dester_1016 or msm:MSMEG_1157 or nno:NONO_c43100 or mthn:4412656_03540 or nno:NONO_c75680 or rul:UC8_13170 or pmad:BAY61_15975 or talb:FTW19_20795 or mit:OCO_14910 or sacg:FDZ84_06455 or rec:RHECIAT_CH0001175 or dbr:Deba_1430 or mye:AB431_25155 or stri:C7M71_030260 or nno:NONO_c20490 or bur:Bcep18194_C6694 or mmi:MMAR_0306 or dwd:DSCW_59070 or nno:NONO_c23190 or nsl:BOX37_21985 or nfa:NFA_25910 or same:SAMCFNEI73_pC1609 or aori:SD37_07015 or cbl:CLK_3073

2. 3-oxoacyl-[acyl-carrier-protein] synthase (rxn31276_c), EC 2.3.1.179, 2.3.1.180, 2.3.1.41
   Malonyl-acyl-carrierprotein- + Myristoyl-ACP <-> ACP + CO2 + 3-oxohexadecanoyl-acp  (cytosol)
   Genes: cef:CE2392 or pagh:NIES204_44220 or ntp:CRH09_08550 or nod:FOH10_09330 or aab:A4R43_18085 or salu:DC74_5495 or psuu:Psuf_066890 or acta:C1701_06050

3. Acetoacetyl-[Acyl-Carrier Protein] Synthase (rxn37965_c), EC 2.3.1.179, 2.3.1.180, 2.3.1.41
   Acetyl-ACP + Malonyl-acyl-carrierprotein- <-> CO2 + Acetoacetyl-ACP + ACP  (cytosol)
   Genes: cef:CE2392 or pagh:NIES204_44220 or ntp:CRH09_08550 or nod:FOH10_09330 or aab:A4R43_18085 or salu:DC74_5495 or psuu:Psuf_066890 or acta:C1701_06050

4. (3R)-3-Hydroxybutanoyl-[acyl-carrier protein]:NADP+ oxidoreductase (rxn31254_c), EC 1.1.1.100, 2.3.1.85, 2.3.1.86
   (R)-3-Hydroxybutanoyl-[acyl-carrier protein] + NADP <-> Acetoacetyl-ACP + NADPH  (cytosol)
   Genes: nno:NONO_c05140 or cwo:Cwoe_2839 or rop:ROP_17920 or gta:BCM27_05025 or nno:NONO_c48330 or abq:ABAZ39_29590 or svc:STVA_45890 or cef:CE2392 or amd:AMED_4941 or svc:STVA_00600 or tsa:AciPR4_0689 or rue:DT065_15410 or nno:NONO_c74110 or anh:A6F65_02134 or sma:SAVERM_7259 or nad:NCTC11293_05137 or dwd:DSCW_59060 or ntp:CRH09_08550 or jeo:JMA_34360 or pkb:B4V02_01390 or pko:PKOR_18575 or acti:UA75_22775 or rcr:NCTC10994_03309 or fop:FNB79_13715 or nfr:ERS450000_00627 or nno:NONO_c42460 or hyh:D3Y59_07045 or hdl:HALDL1_15560 or mye:AB431_15990 or asr:WL1483_2769 or bsol:FSW04_25020 or rrz:CS378_12025 or nbr:O3I_002655 or hqi:H9L05_06265 or dte:Dester_1016 or msm:MSMEG_1157 or nno:NONO_c43100 or mthn:4412656_03540 or nno:NONO_c75680 or rul:UC8_13170 or pmad:BAY61_15975 or talb:FTW19_20795 or mit:OCO_14910 or sacg:FDZ84_06455 or rec:RHECIAT_CH0001175 or dbr:Deba_1430 or mye:AB431_25155 or stri:C7M71_030260 or nno:NONO_c20490 or bur:Bcep18194_C6694 or mmi:MMAR_0306 or dwd:DSCW_59070 or nno:NONO_c23190 or nsl:BOX37_21985 or nfa:NFA_25910 or same:SAMCFNEI73_pC1609 or aori:SD37_07015 or cbl:CLK_3073

5. 3-Oxoacyl-[Acyl-Carrier-Protein] Synthase Homolog (rxn30096_c), EC 2.3.1.-, 2.3.1.179, 2.3.1.41
   H+ + hexadecanoyl-acp + Malonyl-acyl-carrierprotein- <-> 3-Oxostearoyl-[acp] + CO2 + ACP  (cytosol)
   Genes: cef:CE2392 or pagh:NIES204_44220 or ntp:CRH09_08550 or nod:FOH10_09330 or aab:A4R43_18085 or salu:DC74_5495 or psuu:Psuf_066890 or acta:C1701_06050

6. Beta-Ketoacyl-Acp Synthetase (rxn38490_c), EC 2.3.1.179, 2.3.1.180, 2.3.1.41
   Dodecanoyl-ACP + Malonyl-acyl-carrierprotein- <-> CO2 + 3-oxotetradecanoyl-acp + ACP  (cytosol)
   Genes: cef:CE2392 or pagh:NIES204_44220 or ntp:CRH09_08550 or nod:FOH10_09330 or aab:A4R43_18085 or salu:DC74_5495 or psuu:Psuf_066890 or acta:C1701_06050

7. 3-Oxo-Meristoyl-[Acyl-Carrier Protein] Reductase (rxn38492_c), EC 1.1.1.100, 2.3.1.85, 2.3.1.86
   HMA + NADP <-> 3-oxotetradecanoyl-acp + NADPH  (cytosol)
   Genes: nno:NONO_c05140 or cwo:Cwoe_2839 or rop:ROP_17920 or gta:BCM27_05025 or nno:NONO_c48330 or abq:ABAZ39_29590 or svc:STVA_45890 or cef:CE2392 or amd:AMED_4941 or svc:STVA_00600 or tsa:AciPR4_0689 or rue:DT065_15410 or nno:NONO_c74110 or anh:A6F65_02134 or sma:SAVERM_7259 or nad:NCTC11293_05137 or dwd:DSCW_59060 or ntp:CRH09_08550 or jeo:JMA_34360 or pkb:B4V02_01390 or pko:PKOR_18575 or acti:UA75_22775 or rcr:NCTC10994_03309 or fop:FNB79_13715 or nfr:ERS450000_00627 or nno:NONO_c42460 or hyh:D3Y59_07045 or hdl:HALDL1_15560 or mye:AB431_15990 or asr:WL1483_2769 or bsol:FSW04_25020 or rrz:CS378_12025 or nbr:O3I_002655 or hqi:H9L05_06265 or dte:Dester_1016 or msm:MSMEG_1157 or nno:NONO_c43100 or mthn:4412656_03540 or nno:NONO_c75680 or rul:UC8_13170 or pmad:BAY61_15975 or talb:FTW19_20795 or mit:OCO_14910 or sacg:FDZ84_06455 or rec:RHECIAT_CH0001175 or dbr:Deba_1430 or mye:AB431_25155 or stri:C7M71_030260 or nno:NONO_c20490 or bur:Bcep18194_C6694 or mmi:MMAR_0306 or dwd:DSCW_59070 or nno:NONO_c23190 or nsl:BOX37_21985 or nfa:NFA_25910 or same:SAMCFNEI73_pC1609 or aori:SD37_07015 or cbl:CLK_3073

8. 3-oxo-dodecanoyl-[acyl-carrier protein] synthase (rxn38487_c), EC 2.3.1.179, 2.3.1.180, 2.3.1.41
   Decanoyl-ACP + Malonyl-acyl-carrierprotein- <-> CO2 + 3-oxododecanoyl-acp + ACP  (cytosol)
   Genes: cef:CE2392 or pagh:NIES204_44220 or ntp:CRH09_08550 or nod:FOH10_09330 or aab:A4R43_18085 or salu:DC74_5495 or psuu:Psuf_066890 or acta:C1701_06050

9. 3-Oxo-Dodecanoyl-[Acyl-Carrier Protein] Reductase (rxn38489_c), EC 1.1.1.100, 2.3.1.85, 2.3.1.86
   D-3-Hydroxydodecanoyl-[acp] + NADP <-> 3-oxododecanoyl-acp + NADPH  (cytosol)
   Genes: nno:NONO_c05140 or cwo:Cwoe_2839 or rop:ROP_17920 or gta:BCM27_05025 or nno:NONO_c48330 or abq:ABAZ39_29590 or svc:STVA_45890 or cef:CE2392 or amd:AMED_4941 or svc:STVA_00600 or tsa:AciPR4_0689 or rue:DT065_15410 or nno:NONO_c74110 or anh:A6F65_02134 or sma:SAVERM_7259 or nad:NCTC11293_05137 or dwd:DSCW_59060 or ntp:CRH09_08550 or jeo:JMA_34360 or pkb:B4V02_01390 or pko:PKOR_18575 or acti:UA75_22775 or rcr:NCTC10994_03309 or fop:FNB79_13715 or nfr:ERS450000_00627 or nno:NONO_c42460 or hyh:D3Y59_07045 or hdl:HALDL1_15560 or mye:AB431_15990 or asr:WL1483_2769 or bsol:FSW04_25020 or rrz:CS378_12025 or nbr:O3I_002655 or hqi:H9L05_06265 or dte:Dester_1016 or msm:MSMEG_1157 or nno:NONO_c43100 or mthn:4412656_03540 or nno:NONO_c75680 or rul:UC8_13170 or pmad:BAY61_15975 or talb:FTW19_20795 or mit:OCO_14910 or sacg:FDZ84_06455 or rec:RHECIAT_CH0001175 or dbr:Deba_1430 or mye:AB431_25155 or stri:C7M71_030260 or nno:NONO_c20490 or bur:Bcep18194_C6694 or mmi:MMAR_0306 or dwd:DSCW_59070 or nno:NONO_c23190 or nsl:BOX37_21985 or nfa:NFA_25910 or lkm:EFP84_19320 or same:SAMCFNEI73_pC1609 or aori:SD37_07015 or cbl:CLK_3073

10. FabD (rxn30156_c), EC 2.3.1.39, 2.3.1.85, 2.3.1.86
   H+ + Malonyl-CoA + ACP <-> CoA + Malonyl-acyl-carrierprotein-  (cytosol)
   Genes: cef:CE2392 or nno:NONO_c67550 or ntp:CRH09_08550 or nno:NONO_c04040 or lkm:EFP84_19320 or nno:NONO_c20840

11. 3-oxo-decanoyl-[acyl-carrier protein] synthase (rxn38486_c), EC 2.3.1.179, 2.3.1.180, 2.3.1.41
   Octanoyl-ACP + Malonyl-acyl-carrierprotein- <-> CO2 + 3-oxodecanoyl-acp + ACP  (cytosol)
   Genes: cef:CE2392 or pagh:NIES204_44220 or ntp:CRH09_08550 or nod:FOH10_09330 or aab:A4R43_18085 or salu:DC74_5495 or psuu:Psuf_066890 or acta:C1701_06050

12. (3R)-3-Hydroxydecanoyl-[acyl-carrier-protein]:NADP+ oxidoreductase (rxn31255_c), EC 1.1.1.100, 2.3.1.85, 2.3.1.86
   (R)-3-Hydroxydecanoyl-[acyl-carrier protein] + NADP <-> 3-oxodecanoyl-acp + NADPH + H+  (cytosol)
   Genes: nno:NONO_c05140 or cwo:Cwoe_2839 or rop:ROP_17920 or gta:BCM27_05025 or nno:NONO_c48330 or abq:ABAZ39_29590 or svc:STVA_45890 or cef:CE2392 or amd:AMED_4941 or svc:STVA_00600 or tsa:AciPR4_0689 or rue:DT065_15410 or nno:NONO_c74110 or anh:A6F65_02134 or sma:SAVERM_7259 or nad:NCTC11293_05137 or dwd:DSCW_59060 or ntp:CRH09_08550 or jeo:JMA_34360 or pkb:B4V02_01390 or pko:PKOR_18575 or acti:UA75_22775 or rcr:NCTC10994_03309 or fop:FNB79_13715 or nfr:ERS450000_00627 or nno:NONO_c42460 or hyh:D3Y59_07045 or hdl:HALDL1_15560 or mye:AB431_15990 or asr:WL1483_2769 or bsol:FSW04_25020 or rrz:CS378_12025 or nbr:O3I_002655 or hqi:H9L05_06265 or dte:Dester_1016 or msm:MSMEG_1157 or nno:NONO_c43100 or mthn:4412656_03540 or nno:NONO_c75680 or rul:UC8_13170 or pmad:BAY61_15975 or talb:FTW19_20795 or mit:OCO_14910 or sacg:FDZ84_06455 or rec:RHECIAT_CH0001175 or dbr:Deba_1430 or mye:AB431_25155 or stri:C7M71_030260 or nno:NONO_c20490 or bur:Bcep18194_C6694 or mmi:MMAR_0306 or dwd:DSCW_59070 or nno:NONO_c23190 or nsl:BOX37_21985 or nfa:NFA_25910 or same:SAMCFNEI73_pC1609 or aori:SD37_07015 or cbl:CLK_3073

13. 3-oxoacyl-[acyl-carrier-protein] synthase III, beta-ketoacyl-ACP synthase III / 3-ketoacyl-acyl carrier protein synthase III (KAS III) (rxn31225_c), EC 2.3.1.179, 2.3.1.180, 2.3.1.38
   Acetyl-CoA + ACP <-> CoA + Acetyl-ACP  (cytosol)
   Genes: cef:CE2392 or ntp:CRH09_08550 or lkm:EFP84_19320

14. 3-oxo-hexanoyl-[acyl-carrier protein] synthase (rxn38482_c), EC 2.3.1.179, 2.3.1.180, 2.3.1.41
   Butyryl-ACP + Malonyl-acyl-carrierprotein- <-> CO2 + 3-Oxohexanoyl-[acp] + ACP  (cytosol)
   Genes: cef:CE2392 or pagh:NIES204_44220 or ntp:CRH09_08550 or nod:FOH10_09330 or aab:A4R43_18085 or salu:DC74_5495 or psuu:Psuf_066890 or acta:C1701_06050

15. 3-Hydroxyhexanoyl-[Acyl-Carrier Protein] Reductase (rxn38484_c), EC 1.1.1.100, 2.3.1.85, 2.3.1.86
   D-3-Hydroxyhexanoyl-[acp] + NADP <-> 3-Oxohexanoyl-[acp] + NADPH  (cytosol)
   Genes: nno:NONO_c05140 or cwo:Cwoe_2839 or rop:ROP_17920 or gta:BCM27_05025 or nno:NONO_c48330 or abq:ABAZ39_29590 or svc:STVA_45890 or cef:CE2392 or amd:AMED_4941 or svc:STVA_00600 or tsa:AciPR4_0689 or rue:DT065_15410 or nno:NONO_c74110 or anh:A6F65_02134 or sma:SAVERM_7259 or nad:NCTC11293_05137 or dwd:DSCW_59060 or ntp:CRH09_08550 or jeo:JMA_34360 or pkb:B4V02_01390 or pko:PKOR_18575 or acti:UA75_22775 or rcr:NCTC10994_03309 or fop:FNB79_13715 or nfr:ERS450000_00627 or nno:NONO_c42460 or hyh:D3Y59_07045 or hdl:HALDL1_15560 or mye:AB431_15990 or asr:WL1483_2769 or bsol:FSW04_25020 or rrz:CS378_12025 or nbr:O3I_002655 or hqi:H9L05_06265 or dte:Dester_1016 or msm:MSMEG_1157 or nno:NONO_c43100 or mthn:4412656_03540 or nno:NONO_c75680 or rul:UC8_13170 or pmad:BAY61_15975 or talb:FTW19_20795 or mit:OCO_14910 or sacg:FDZ84_06455 or rec:RHECIAT_CH0001175 or dbr:Deba_1430 or mye:AB431_25155 or stri:C7M71_030260 or nno:NONO_c20490 or bur:Bcep18194_C6694 or mmi:MMAR_0306 or dwd:DSCW_59070 or nno:NONO_c23190 or nsl:BOX37_21985 or nfa:NFA_25910 or same:SAMCFNEI73_pC1609 or aori:SD37_07015 or cbl:CLK_3073

16. 3-oxo-octanoyl-[acyl-carrier protein] synthase (rxn38485_c), EC 2.3.1.179, 2.3.1.180, 2.3.1.41
   H+ + Hexanoyl-ACP + Malonyl-acyl-carrierprotein- <-> CO2 + 3-oxooctanoyl-acp + ACP  (cytosol)
   Genes: cef:CE2392 or pagh:NIES204_44220 or ntp:CRH09_08550 or nod:FOH10_09330 or aab:A4R43_18085 or salu:DC74_5495 or psuu:Psuf_066890 or acta:C1701_06050

17. (3R)-3-Hydroxyoctanoyl-[acyl-carrier-protein]:NADP+ oxidoreductase (rxn31256_c), EC 1.1.1.100, 2.3.1.85, 2.3.1.86
   (R)-3-Hydroxyoctanoyl-[acyl-carrier protein] + NADP <-> 3-oxooctanoyl-acp + NADPH + H+  (cytosol)
   Genes: nno:NONO_c05140 or cwo:Cwoe_2839 or rop:ROP_17920 or gta:BCM27_05025 or nno:NONO_c48330 or abq:ABAZ39_29590 or svc:STVA_45890 or cef:CE2392 or amd:AMED_4941 or svc:STVA_00600 or tsa:AciPR4_0689 or rue:DT065_15410 or nno:NONO_c74110 or anh:A6F65_02134 or sma:SAVERM_7259 or nad:NCTC11293_05137 or dwd:DSCW_59060 or ntp:CRH09_08550 or jeo:JMA_34360 or pkb:B4V02_01390 or pko:PKOR_18575 or acti:UA75_22775 or rcr:NCTC10994_03309 or fop:FNB79_13715 or nfr:ERS450000_00627 or nno:NONO_c42460 or hyh:D3Y59_07045 or hdl:HALDL1_15560 or mye:AB431_15990 or asr:WL1483_2769 or bsol:FSW04_25020 or rrz:CS378_12025 or nbr:O3I_002655 or hqi:H9L05_06265 or dte:Dester_1016 or msm:MSMEG_1157 or nno:NONO_c43100 or mthn:4412656_03540 or nno:NONO_c75680 or rul:UC8_13170 or pmad:BAY61_15975 or talb:FTW19_20795 or mit:OCO_14910 or sacg:FDZ84_06455 or rec:RHECIAT_CH0001175 or dbr:Deba_1430 or mye:AB431_25155 or stri:C7M71_030260 or nno:NONO_c20490 or bur:Bcep18194_C6694 or mmi:MMAR_0306 or dwd:DSCW_59070 or nno:NONO_c23190 or nsl:BOX37_21985 or nfa:NFA_25910 or same:SAMCFNEI73_pC1609 or aori:SD37_07015 or cbl:CLK_3073

18. Fatty-Acyl-Acp Hydrolase (N-C8:0) (rxn34727_c), EC 3.1.2.-, 3.1.2.14
   H2O + Octanoyl-ACP <-> octanoate + H+ + ACP  (cytosol)
   Genes: ttz:FHG85_07030 or scl:sce0356 or gpi:GPICK_04180

19. Fatty-Acyl-Acp Hydrolase (N-C10:0) (rxn34719_c), EC 3.1.2.-, 3.1.2.14
   H2O + Decanoyl-ACP <-> Decanoate + H+ + ACP  (cytosol)
   Genes: ttz:FHG85_07030 or scl:sce0356 or gpi:GPICK_04180

20. 3.1.2.21-RXN (rxn37968_c), EC 3.1.2.14
   H2O + Dodecanoyl-ACP <-> ddca + H+ + ACP  (cytosol)
   Genes: ttz:FHG85_07030 or scl:sce0356 or gpi:GPICK_04180

21. Oleoyl-[acyl-carrier-protein] hydrolase (rxn06033_c), EC 2.3.1.85, 3.1.2.14
   H2O + hexadecanoyl-acp <-> Palmitate + ACP  (cytosol)

22. Acyl-Coenzyme A Ligase (rxn37337_c), EC 6.2.1.3
   ATP + Palmitate + CoA -> AMP + Palmitoyl-CoA + PPi + H+  (cytosol)
   Genes: nno:NONO_c63780 or rrs:RoseRS_2094 or aoi:AORI_6599 or sls:SLINC_0042 or actw:F7P10_09910 or nno:NONO_c42440 or nno:NONO_c25300 or nno:NONO_c43490 or cuh:BJN34_17950 or bih:BIP78_0260 or rrt:4535765_00261 or pfl:PFL_3528 or ntp:CRH09_03505 or rcr:NCTC10994_02945 or svc:STVA_53560 or tni:TVNIR_1095 or bsol:FSW04_11620 or rme:Rmet_2525 or nno:NONO_c42680 or spun:BFF78_06100 or nno:NONO_c06640 or mshg:MSG_00411 or mpa:MAP_3601 or nno:NONO_c63950 or strt:A8713_30365 or nno:NONO_c37410 or mmi:MMAR_1948 or gru:GCWB2_01865 or rav:AAT18_23860 or asd:AS9A_2642 or mgi:Mflv_0027 or nsr:NS506_03297 or rpa:RPA3299 or samy:DB32_002852 or pset:THL1_3625 or dalk:DSCA_13500 or nno:NONO_c38320 or bli:BL01325 or nno:NONO_c35380 or haxi:HAALTHF_44200n or mmar:MODMU_2207 or pig:EGT29_23935 or pth:PTH_1890 or gor:KTR9_0545 or kyr:CVV65_02655

23. ACCOACr (rxn38011_c), EC 6.4.1.2
   ATP + Acetyl-CoA + H2CO3 -> ADP + Phosphate + H+ + Malonyl-CoA  (cytosol)
   Genes: fal:FRAAL3198 or noz:DMB37_03545 or nno:NONO_c20810 or lfr:LC40_0226 or ssyi:EKG83_16335 or nfr:ERS450000_00320 or nno:NONO_c68560 or psl:Psta_1417 or nfr:ERS450000_00321 or ntp:CRH09_06545 or nno:NONO_c13920

24. C-acyltransferase(decarboxylating, oxoacyl- and enoyl-reducing) (rxn31275_c), EC 1.3.1.9, 2.3.1.86
   Myristoyl-ACP + NAD <-> (2E)-Tetradecenoyl-[acp] + NADH + 2 H+  (cytosol)
   Genes: caba:SBC2_30110 or cef:CE2392 or ntp:CRH09_08550

25. C-acyltransferase(decarboxylating, oxoacyl- and enoyl-reducing and (rxn30116_c), EC 1.3.1.10, 2.3.1.85
   NADP + Myristoyl-ACP <-> NADPH + 2 H+ + (2E)-Tetradecenoyl-[acp]  (cytosol)
   Genes: caba:SBC2_30110 or lkm:EFP84_19320

26. Fatty-Acid Synthase (rxn31326_c), EC 2.3.1.85, 2.3.1.86, 4.2.1.59
   HMA <-> H2O + (2E)-Tetradecenoyl-[acp]  (cytosol)
   Genes: cef:CE2392 or ntp:CRH09_08550 or lkm:EFP84_19320 or ote:Oter_4016

27. Fatty-Acid Synthase (rxn31323_c), EC 2.3.1.85, 2.3.1.86, 4.2.1.58
   (R)-3-Hydroxyoctanoyl-[acyl-carrier protein] <-> H2O + (2E)-Octenoyl-[acp]  (cytosol)
   Genes: cef:CE2392 or ntp:CRH09_08550 or lkm:EFP84_19320 or ote:Oter_4016

28. Enoyl-[Acyl-Carrier-Protein] Reductase (Nadph) (N-C8:0) (rxn34718_c), EC 1.3.1.10, 1.3.1.39, 2.3.1.85
   (2E)-Octenoyl-[acp] + NADPH + H+ <-> Octanoyl-ACP + NADP  (cytosol)
   Genes: caba:SBC2_30110 or lkm:EFP84_19320

29. Trans Oct-2-Enoyl-[Acp] Reductase (rxn25746_c), EC 1.3.1.9, 2.3.1.86
   NAD + Octanoyl-ACP <-> NADH + H+ + (2E)-Octenoyl-[acp]  (cytosol)
   Genes: caba:SBC2_30110 or cef:CE2392 or ntp:CRH09_08550

30. Fatty-Acid Synthase (rxn31322_c), EC 2.3.1.85, 2.3.1.86, 4.2.1.58
   D-3-Hydroxyhexanoyl-[acp] <-> H2O + (2E)-Hexenoyl-[acp]  (cytosol)
   Genes: cef:CE2392 or ntp:CRH09_08550 or lkm:EFP84_19320 or ote:Oter_4016

31. Enoyl-[Acyl-Carrier-Protein] Reductase (Nadph) (N-C6:0) (rxn34717_c), EC 1.3.1.10, 1.3.1.39, 2.3.1.85
   (2E)-Hexenoyl-[acp] + NADPH + H+ <-> Hexanoyl-ACP + NADP  (cytosol)
   Genes: caba:SBC2_30110 or lkm:EFP84_19320

32. Trans Hex-2-Enoyl-[Acp]-Reductase (rxn25745_c), EC 1.3.1.9, 2.3.1.86
   NAD + Hexanoyl-ACP <-> NADH + H+ + (2E)-Hexenoyl-[acp]  (cytosol)
   Genes: caba:SBC2_30110 or cef:CE2392 or ntp:CRH09_08550

33. Fatty-Acid Synthase (rxn31327_c), EC 2.3.1.85, 2.3.1.86, 4.2.1.61
   2 H+ + R-3-hydroxypalmitoyl-acyl-carrierprotein- <-> H2O + (2E)-Hexadecenoyl-[acp]  (cytosol)
   Genes: cef:CE2392 or ntp:CRH09_08550 or lkm:EFP84_19320 or ote:Oter_4016

34. Hexadecanoyl-[Acyl-Carrier Protein:Malonyl-Coa (rxn31887_c), EC 1.3.1.10, 2.3.1.85
   (2E)-Hexadecenoyl-[acp] + NADPH + H+ <-> hexadecanoyl-acp + NADP  (cytosol)
   Genes: caba:SBC2_30110 or lkm:EFP84_19320

35. 2enoyl-acp reductase (c16:0) (rxn31277_c), EC 1.3.1.9, 2.3.1.86
   NAD + hexadecanoyl-acp <-> NADH + H+ + (2E)-Hexadecenoyl-[acp]  (cytosol)
   Genes: caba:SBC2_30110 or cef:CE2392 or ntp:CRH09_08550

36. Fatty-Acid Synthase (rxn31324_c), EC 2.3.1.85, 2.3.1.86, 4.2.1.58
   (R)-3-Hydroxydecanoyl-[acyl-carrier protein] <-> H2O + H+ + (2E)-Decenoyl-[acp]  (cytosol)
   Genes: cef:CE2392 or ntp:CRH09_08550 or lkm:EFP84_19320 or ote:Oter_4016

37. 2enoyl-acp reductase (c10:0) (rxn31272_c), EC 1.3.1.9, 2.3.1.86
   Decanoyl-ACP + NAD <-> (2E)-Decenoyl-[acp] + NADH + 2 H+  (cytosol)
   Genes: caba:SBC2_30110 or cef:CE2392 or ntp:CRH09_08550

38. Enoyl-[Acyl-Carrier-Protein] Reductase (Nadph) (N-C10:0) (rxn34709_c), EC 1.3.1.10, 2.3.1.85
   NADPH + 2 H+ + (2E)-Decenoyl-[acp] <-> NADP + Decanoyl-ACP  (cytosol)
   Genes: caba:SBC2_30110 or lkm:EFP84_19320

39. Crotonoyl-[Acyl-Carrier-Protein] Hydratase (rxn31321_c), EC 4.2.1.58
   (R)-3-Hydroxybutanoyl-[acyl-carrier protein] <-> H2O + But-2-enoyl-[acyl-carrier protein]  (cytosol)
   Genes: cef:CE2392 or ntp:CRH09_08550 or lkm:EFP84_19320 or ote:Oter_4016

40. 2enoyl-acp reductase (c4:0) (rxn31253_c), EC 1.3.1.9, 2.3.1.86
   Butyryl-ACP + NAD <-> But-2-enoyl-[acyl-carrier protein] + NADH + 2 H+  (cytosol)
   Genes: caba:SBC2_30110 or cef:CE2392 or ntp:CRH09_08550

41. Enoyl-[Acyl-Carrier-Protein] Reductase (Nadph) (N-C4:0) (rxn34716_c), EC 1.3.1.10
   NADPH + 2 H+ + But-2-enoyl-[acyl-carrier protein] <-> NADP + Butyryl-ACP  (cytosol)
   Genes: caba:SBC2_30110 or lkm:EFP84_19320

42. Fatty-Acid Synthase (rxn31325_c), EC 2.3.1.85, 2.3.1.86, 4.2.1.58
   D-3-Hydroxydodecanoyl-[acp] <-> H2O + (2E)-Dodecenoyl-[acp]  (cytosol)
   Genes: cef:CE2392 or ntp:CRH09_08550 or lkm:EFP84_19320 or ote:Oter_4016

43. Trans Dodec-2-Enoyl-[Acp] Reductase (rxn25749_c), EC 1.3.1.9, 2.3.1.86
   Dodecanoyl-ACP + NAD <-> (2E)-Dodecenoyl-[acp] + NADH + 2 H+  (cytosol)
   Genes: caba:SBC2_30110 or cef:CE2392 or ntp:CRH09_08550

44. Enoyl-[Acyl-Carrier-Protein] Reductase (Nadph) (N-C12:0) (rxn34710_c), EC 1.3.1.10, 1.3.1.39, 2.3.1.85
   NADPH + 2 H+ + (2E)-Dodecenoyl-[acp] <-> NADP + Dodecanoyl-ACP  (cytosol)
   Genes: caba:SBC2_30110 or lkm:EFP84_19320

Genes: nno:NONO_c05140, cwo:Cwoe_2839, rop:ROP_17920, gta:BCM27_05025, nno:NONO_c48330, abq:ABAZ39_29590, svc:STVA_45890, cef:CE2392, amd:AMED_4941, svc:STVA_00600, tsa:AciPR4_0689, rue:DT065_15410, nno:NONO_c74110, anh:A6F65_02134, sma:SAVERM_7259, nad:NCTC11293_05137, dwd:DSCW_59060, ntp:CRH09_08550, jeo:JMA_34360, pkb:B4V02_01390, pko:PKOR_18575, acti:UA75_22775, rcr:NCTC10994_03309, fop:FNB79_13715, nfr:ERS450000_00627, nno:NONO_c42460, hyh:D3Y59_07045, hdl:HALDL1_15560, mye:AB431_15990, asr:WL1483_2769, bsol:FSW04_25020, rrz:CS378_12025, nbr:O3I_002655, hqi:H9L05_06265, dte:Dester_1016, msm:MSMEG_1157, nno:NONO_c43100, mthn:4412656_03540, nno:NONO_c75680, rul:UC8_13170, pmad:BAY61_15975, talb:FTW19_20795, mit:OCO_14910, sacg:FDZ84_06455, rec:RHECIAT_CH0001175, dbr:Deba_1430, mye:AB431_25155, stri:C7M71_030260, nno:NONO_c20490, bur:Bcep18194_C6694, mmi:MMAR_0306, dwd:DSCW_59070, nno:NONO_c23190, nsl:BOX37_21985, nfa:NFA_25910, same:SAMCFNEI73_pC1609, aori:SD37_07015, cbl:CLK_3073, lkm:EFP84_19320, nno:NONO_c63780, rrs:RoseRS_2094, aoi:AORI_6599, sls:SLINC_0042, actw:F7P10_09910, nno:NONO_c42440, nno:NONO_c25300, nno:NONO_c43490, cuh:BJN34_17950, bih:BIP78_0260, rrt:4535765_00261, pfl:PFL_3528, ntp:CRH09_03505, rcr:NCTC10994_02945, svc:STVA_53560, tni:TVNIR_1095, bsol:FSW04_11620, rme:Rmet_2525, nno:NONO_c42680, spun:BFF78_06100, nno:NONO_c06640, mshg:MSG_00411, mpa:MAP_3601, nno:NONO_c63950, strt:A8713_30365, nno:NONO_c37410, mmi:MMAR_1948, gru:GCWB2_01865, rav:AAT18_23860, asd:AS9A_2642, mgi:Mflv_0027, nsr:NS506_03297, rpa:RPA3299, samy:DB32_002852, pset:THL1_3625, dalk:DSCA_13500, nno:NONO_c38320, bli:BL01325, nno:NONO_c35380, haxi:HAALTHF_44200n, mmar:MODMU_2207, pig:EGT29_23935, pth:PTH_1890, gor:KTR9_0545, kyr:CVV65_02655, fal:FRAAL3198, noz:DMB37_03545, nno:NONO_c20810, lfr:LC40_0226, ssyi:EKG83_16335, nfr:ERS450000_00320, nno:NONO_c68560, psl:Psta_1417, nfr:ERS450000_00321, ntp:CRH09_06545, nno:NONO_c13920, caba:SBC2_30110, pagh:NIES204_44220, nod:FOH10_09330, aab:A4R43_18085, salu:DC74_5495, psuu:Psuf_066890, acta:C1701_06050, ote:Oter_4016, nno:NONO_c67550, nno:NONO_c04040, nno:NONO_c20840, ttz:FHG85_07030, scl:sce0356, gpi:GPICK_04180